Hydrogen sulfide biosynthesis in Mycobacterium parmense

Class: Sulfur metabolism. Proteins placed by automatic annotation (unreviewed entries).

Sub-pathway: sulfite from sulfate
Step 2 of 3: adenylyl-sulfate kinase (EC 2.7.1.25). Genes: cysC (MPRM_01480, A0A7I7YNG6)
  adenosine 5'-phosphosulfate + ATP = 3'-phosphoadenylyl sulfate + ADP + H(+) [RHEA:24152]
